N-acetylneuraminate metabolism in Eudyptula minor

Class: Amino-sugar metabolism. Proteins placed by automatic annotation (unreviewed entries).

Member: N-acylneuraminate cytidylyltransferase (EC 2.7.7.43). Genes: Cmas (FQV19_0001172, A0A8J4NC67)
  an N-acylneuraminate + CTP = a CMP-N-acyl-beta-neuraminate + diphosphate [RHEA:11344]
